Organism: Vibrio fortis. Proteins placed by automatic annotation (unreviewed entries).

Sub-pathway: 2-hydroxy-3-oxobutyl phosphate from D-ribulose 5-phosphate
Step 1 of 1: 3,4-dihydroxy-2-butanone-4-phosphate synthase (EC 4.1.99.12). Genes: ribB (VFDL14_16640, A0A066ULB0), ribB (VFDL14_09810, A0A066UPZ6)
  D-ribulose 5-phosphate = (2S)-2-hydroxy-3-oxobutyl phosphate + formate + H(+) [RHEA:18457]

Sub-pathway: 5-amino-6-(D-ribitylamino)uracil from GTP
Step 1 of 4: GTP cyclohydrolase II (EC 3.5.4.25). Genes: ribA (VFDL14_05850, A0A066V119)
  GTP + 4 H2O = 2,5-diamino-6-hydroxy-4-(5-phosphoribosylamino)-pyrimidine + formate + 2 phosphate + 3 H(+) [RHEA:23704]
Step 2 of 4: diaminohydroxyphosphoribosylaminopyrimidine deaminase (EC 3.5.4.26); 5-amino-6-(5-phosphoribosylamino)uracil reductase (EC 1.1.1.193). Genes: ribD (VFDL14_16630, A0A066UVP3)
  2,5-diamino-6-hydroxy-4-(5-phosphoribosylamino)-pyrimidine + H2O + H(+) = 5-amino-6-(5-phospho-D-ribosylamino)uracil + NH4(+) [RHEA:21868]
  5-amino-6-(5-phospho-D-ribitylamino)uracil + NADP(+) = 5-amino-6-(5-phospho-D-ribosylamino)uracil + NADPH + H(+) [RHEA:17845]

Sub-pathway: riboflavin from 2-hydroxy-3-oxobutyl phosphate and 5-amino-6-(D-ribitylamino)uracil
Step 1 of 2: 6,7-dimethyl-8-ribityllumazine synthase (EC 2.5.1.78). Genes: ribH (VFDL14_16645, A0A066UQQ7)
  (2S)-2-hydroxy-3-oxobutyl phosphate + 5-amino-6-(D-ribitylamino)uracil = 6,7-dimethyl-8-(1-D-ribityl)lumazine + phosphate + 2 H2O + H(+) [RHEA:26152]

Pathway: riboflavin biosynthesis (cofactor biosynthesis) in Vibrio fortis.
